Organism: Oropetium thomaeum
Source: MapMan bin assignment (PLAZA 5.0)

Genes assigned to this bin (2):
- Ot_Chr1_g02486
- Ot_Chr3_g23986

MapMan bin: Amino acid metabolism > degradation > gamma-aminobutyrate (GABA) > gamma-hydroxybutyrate formation > bifunctional gamma-hydroxybutyrate dehydrogenase and glyoxylate reductase
Identifier: 4.2.2.3.1
Parent bin: Amino acid metabolism > degradation > gamma-aminobutyrate (GABA) > gamma-hydroxybutyrate formation
